One subsystem of EMBL GEMs Streptosporangium amethystogenes NRRL B 2639, a genome-scale metabolic model of Streptosporangium amethystogenes NRRL B 2639: 3 reactions and 1 gene.
The model file names no subsystems; reactions are grouped by the subsystem or pathway that their identifiers have in BiGG, VMH, KEGG or MetaCyc, so a group may be only a fragment of its pathway.

1. Galactose 1 phosphate uridylyltransferase, EC 2.7.7.64
   Alpha-D-Galactose 1-phosphate + H+ + UTP ⇌ Diphosphate + UDPgalactose  (cytosol)
   Genes: WP_030917770.1

2. Beta-glucuronidase (tryptophanyl)
   H2O + Tryptophanyl-beta-D-glucuronide → D-Glucuronate + H+ + L-Tryptophan  (cytosol)

3. Glucuronosyltransferase (tryptophanyl)
   L-Tryptophan + UDP-D-glucuronate ⇌ UDP + Tryptophanyl-beta-D-glucuronide  (cytosol)

Subsystem: Galactose metabolism